Organism: Lotus japonicus
Source: PlantRegMap
Method: promoter motif matches that lie in conserved elements or pass the FunTFBS conservation filter

Targets with a functional binding site (FunTFBS) (241):
Lj5g3v0641400, Lj4g3v0880240, Lj2g3v1485040, Lj6g3v2275110, Lj1g3v0129700, Lj3g3v3375900, Lj2g3v1728910, Lj1g3v2581080, Lj0g3v0176749, Lj1g3v3023740, Lj0g3v0362759, Lj1g3v1965120, Lj1g3v2372290, Lj5g3v1793350, Lj0g3v0274529, Lj4g3v0486190, Lj3g3v0965770, Lj5g3v0659760, Lj2g3v0632130, Lj3g3v2039900, Lj1g3v1486360, Lj6g3v1886550, Lj3g3v3188370, Lj2g3v3022930, Lj1g3v0786100,
Lj1g3v5020840, Lj2g3v1349260, Lj2g3v0932720, Lj0g3v0073669, Lj5g3v1988690, Lj6g3v1918250, Lj0g3v0000059, Lj4g3v2263880, Lj3g3v3527430, Lj0g3v0065099, Lj6g3v0920070, Lj0g3v0228359, Lj1g3v0627530, Lj4g3v1327430, Lj6g3v1317300, Lj0g3v0142839, Lj0g3v0010989, Lj3g3v1680410, Lj1g3v1598120, Lj1g3v2922890, Lj1g3v3102660, Lj1g3v4579410, Lj0g3v0127159, Lj1g3v0410140, Lj6g3v0390140,
Lj0g3v0263569, Lj0g3v0089599, Lj6g3v0815560, Lj6g3v2256790, Lj6g3v1886560, Lj0g3v0195859, Lj0g3v0005319, Lj1g3v1559010, Lj0g3v0362219, Lj0g3v0303619, Lj0g3v0189859, Lj0g3v0081799, Lj0g3v0258009, Lj4g3v1151760, Lj0g3v0270659, Lj0g3v0199849, Lj0g3v0073409, Lj0g3v0311789, Lj3g3v2517630, Lj3g3v2212500.2, Lj1g3v1809950, Lj0g3v0016099, Lj5g3v0724730, Lj6g3v0497320, Lj0g3v0158299,
Lj0g3v0257179, Lj1g3v3477210, Lj1g3v0416230, Lj3g3v3754400, Lj2g3v1982940, Lj1g3v0050990, Lj1g3v0116660, Lj1g3v3018840, Lj2g3v2125590, Lj3g3v0129260, Lj1g3v3476140, Lj5g3v0506930, Lj0g3v0060079, Lj1g3v1810070, Lj0g3v0010969, Lj5g3v1722650, Lj0g3v0309709, Lj0g3v0210939, Lj5g3v1601820, Lj1g3v1810060, Lj0g3v0000049, Lj1g3v3076180, Lj4g3v2800420, Lj1g3v3022320, Lj0g3v0337689,
Lj1g3v4955240, Lj1g3v3343880, Lj2g3v0435510, Lj5g3v0238150, Lj4g3v1759390, Lj5g3v1415370, Lj6g3v2218370, Lj1g3v4590880, Lj3g3v0428850, Lj2g3v2002380, Lj1g3v1147540, Lj2g3v2610970, Lj4g3v2882080, Lj3g3v2575760, Lj2g3v2087840, Lj4g3v2351040, Lj3g3v0323350, Lj1g3v0410130, Lj0g3v0100739, Lj4g3v2296130, Lj4g3v0685320, Lj6g3v2043200, Lj0g3v0055289, Lj2g3v1902120, Lj1g3v4579420,
Lj5g3v0471400, Lj5g3v2112240, Lj6g3v1538070, Lj1g3v2377980, Lj6g3v1559320, Lj2g3v1728900, Lj6g3v2017530, Lj2g3v3106180, Lj3g3v3465510, Lj0g3v0303629, Lj2g3v1391600, Lj4g3v2298220, Lj0g3v0073459, Lj3g3v0719960, Lj0g3v0262729, Lj5g3v1118430, Lj6g3v1742790, Lj0g3v0117989, Lj1g3v1147550, Lj0g3v0082729, Lj1g3v1816680, Lj1g3v3330040, Lj0g3v0292659, Lj3g3v3376150, Lj5g3v2013770,
Lj1g3v4129300, Lj1g3v1387030, Lj1g3v0998710, Lj1g3v3444150, Lj4g3v1684360, Lj5g3v0670160, Lj0g3v0150339, Lj0g3v0272739, Lj0g3v0253329, Lj0g3v0206689, Lj0g3v0159519, Lj1g3v4289010, Lj0g3v0342649, Lj0g3v0223079, Lj1g3v4955230, Lj0g3v0339969, Lj3g3v0965780, Lj5g3v2027210, Lj1g3v4538800, Lj5g3v0508090, Lj1g3v3478240, Lj0g3v0322559, Lj0g3v0158799, Lj0g3v0253319, Lj1g3v3330620,
Lj0g3v0112069, Lj0g3v0107249, Lj3g3v0420610, Lj4g3v3002410, Lj1g3v4467830, Lj0g3v0264109, Lj3g3v2385360, Lj0g3v0126429, Lj1g3v1809960, Lj3g3v3188540, Lj4g3v0340950, Lj0g3v0362719, Lj0g3v0180709, Lj0g3v0158309, Lj2g3v3007280, Lj4g3v0586760, Lj6g3v1093300, Lj4g3v1389290, Lj0g3v0117979, Lj4g3v0507990, Lj0g3v0016089, Lj6g3v1786790, Lj3g3v1296980, Lj0g3v0170539, Lj3g3v3376290,
Lj6g3v1093440, Lj3g3v2995640, Lj1g3v4289000, Lj0g3v0148399, Lj5g3v1794700, Lj1g3v1731270, Lj0g3v0175819, Lj0g3v0140699, Lj2g3v1550410, Lj0g3v0263559, Lj5g3v2113490, Lj5g3v2193900, Lj0g3v0344789, Lj3g3v3376160, Lj0g3v0279489, Lj1g3v4316380, Lj0g3v0223069, Lj1g3v1316900, Lj0g3v0335099, Lj5g3v1866730, Lj0g3v0083779, Lj3g3v0755780, Lj6g3v2258840, Lj1g3v0415130, Lj1g3v2065420,
Lj0g3v0253339, Lj2g3v3319090, Lj2g3v1757060, Lj4g3v1289550, Lj2g3v2538590, Lj3g3v3313890, Lj1g3v4863070, Lj1g3v4703010, Lj2g3v3339130, Lj3g3v3689940, Lj1g3v4483640, Lj1g3v0873000, Lj5g3v1550020, Lj0g3v0358599, Lj1g3v2280630, Lj0g3v0101939

Targets with a motif in a conserved element (309):
Lj0g3v0352529, Lj0g3v0342969, Lj0g3v0333409, Lj0g3v0318449, Lj0g3v0003589, Lj0g3v0257439, Lj0g3v0319359, Lj0g3v0364179, Lj0g3v0003599, Lj0g3v0332819, Lj2g3v0345060, Lj3g3v0850570, Lj0g3v0049109, Lj0g3v0349669, Lj1g3v2636120, Lj6g3v0758880, Lj5g3v1602290, Lj0g3v0324259, Lj0g3v0363769, Lj1g3v2964780, Lj1g3v0415470, Lj0g3v0282449, Lj2g3v2647220, Lj3g3v2987120, Lj0g3v0288919,
Lj0g3v0357519, Lj1g3v1787660, Lj0g3v0289009, Lj0g3v0327639, Lj0g3v0003559, Lj0g3v0359769, Lj0g3v0217229, Lj2g3v1612050, Lj0g3v0336819, Lj0g3v0319819, Lj3g3v2212500, Lj2g3v3034080, Lj0g3v0325229, Lj0g3v0327829, Lj0g3v0325379, Lj0g3v0204389, Lj0g3v0341119, Lj3g3v3338330, Lj1g3v4865380, Lj4g3v2895420, Lj0g3v0351549, Lj0g3v0312789, Lj2g3v1337460, Lj0g3v0191139, Lj2g3v2971700,
Lj0g3v0152399, Lj1g3v1819850, Lj0g3v0316949, Lj0g3v0355859, Lj0g3v0323009, Lj0g3v0332789, Lj1g3v3477190, Lj5g3v2056280, Lj3g3v0002140, Lj4g3v2214800, Lj0g3v0360429, Lj0g3v0319849, Lj6g3v1692430, Lj3g3v0459900, Lj6g3v1126380, Lj0g3v0340739, Lj2g3v1612070, Lj4g3v1512520, Lj0g3v0333929, Lj2g3v1691070, Lj1g3v2418700, Lj0g3v0295759, Lj0g3v0062149, Lj3g3v3086100, Lj0g3v0331679,
Lj0g3v0346939, Lj4g3v2526060, Lj2g3v3334930, Lj0g3v0361999, Lj0g3v0344169, Lj0g3v0361009, Lj0g3v0343459, Lj2g3v2002700, Lj0g3v0324839, Lj0g3v0360159, Lj0g3v0358069, Lj1g3v4764690, Lj4g3v0938840, Lj0g3v0344079, Lj0g3v0341719, Lj0g3v0307149, Lj0g3v0335969, Lj0g3v0360439, Lj0g3v0298479, Lj0g3v0352519, Lj0g3v0323599, Lj0g3v0114109, Lj0g3v0289369, Lj5g3v1014710, Lj6g3v0635240,
Lj0g3v0362099, Lj0g3v0343339, Lj0g3v0217419, Lj0g3v0278009, Lj0g3v0303089, Lj3g3v2172710, Lj0g3v0327849, Lj0g3v0282109, Lj4g3v3111700, Lj3g3v2062690, Lj5g3v1815210, Lj0g3v0311899, Lj6g3v1491430, Lj0g3v0324799, Lj4g3v0435290, Lj0g3v0312729, Lj3g3v3200800, Lj0g3v0363029, Lj0g3v0324459, Lj0g3v0324699, Lj0g3v0070719, Lj0g3v0290659, Lj0g3v0298709, Lj6g3v0753130, Lj0g3v0362439,
Lj0g3v0355569, Lj0g3v0291689, Lj3g3v0460910, Lj0g3v0315119, Lj0g3v0154849, Lj0g3v0297039, Lj5g3v2013830, Lj0g3v0056379, Lj1g3v2534820, Lj0g3v0353379, Lj0g3v0333599, Lj0g3v0347749, Lj2g3v2002690, Lj0g3v0358189, Lj0g3v0332779, Lj0g3v0350639, Lj6g3v1126390, Lj0g3v0364079, Lj0g3v0079989, Lj0g3v0289789, Lj1g3v4575250, Lj1g3v4765110, Lj3g3v1010900, Lj3g3v2658850, Lj0g3v0339389,
Lj0g3v0267349, Lj0g3v0345719, Lj1g3v1478290, Lj0g3v0005399, Lj0g3v0362089, Lj0g3v0300959, Lj0g3v0325349, Lj0g3v0326269, Lj0g3v0343739, Lj0g3v0339539, Lj0g3v0288979, Lj0g3v0267339, Lj0g3v0326789, Lj4g3v2172980, Lj4g3v3081750, Lj0g3v0306799, Lj3g3v1855530, Lj3g3v2658860, Lj1g3v1526260, Lj0g3v0332769, Lj0g3v0348009, Lj0g3v0305269, Lj0g3v0297149, Lj1g3v4483430, Lj0g3v0330579,
Lj2g3v1705470, Lj0g3v0186669, Lj0g3v0350649, Lj0g3v0319509, Lj1g3v4717470, Lj0g3v0353239, Lj2g3v0621850, Lj0g3v0336729, Lj1g3v4578560, Lj0g3v0003629, Lj0g3v0345359, Lj0g3v0343199, Lj0g3v0363609, Lj0g3v0294339, Lj5g3v1014910, Lj4g3v2140200, Lj0g3v0314839, Lj0g3v0352589, Lj5g3v0123230, Lj0g3v0291439, Lj0g3v0347819, Lj0g3v0295839, Lj0g3v0003699, Lj0g3v0337989, Lj0g3v0336569,
Lj0g3v0319259, Lj2g3v0126220, Lj1g3v4765120, Lj1g3v4694290, Lj1g3v3465980, Lj0g3v0303049, Lj0g3v0325219, Lj0g3v0312179, Lj4g3v3112900, Lj0g3v0324809, Lj0g3v0360179, Lj0g3v0306039, Lj1g3v3024170, Lj0g3v0350989, Lj0g3v0003579, Lj0g3v0056779, Lj3g3v2664380, Lj0g3v0329409, Lj1g3v2808070, Lj0g3v0318479, Lj4g3v3115030, Lj1g3v4864310, Lj5g3v1602320, Lj0g3v0260179, Lj0g3v0337289,
Lj0g3v0349729, Lj2g3v1613140, Lj2g3v1425540, Lj2g3v0126210, Lj0g3v0056389, Lj1g3v1465210, Lj5g3v1015190, Lj5g3v2029660, Lj4g3v0486250, Lj0g3v0269169, Lj3g3v2838420, Lj0g3v0289579, Lj0g3v0003619, Lj0g3v0214579, Lj0g3v0298339, Lj0g3v0221479, Lj1g3v0948720, Lj1g3v1788080, Lj0g3v0333469, Lj3g3v2341000, Lj0g3v0292189, Lj5g3v2258540, Lj0g3v0329039, Lj0g3v0328149, Lj3g3v1680470,
Lj4g3v0831020, Lj0g3v0357499, Lj0g3v0312169, Lj0g3v0289799, Lj1g3v1686800, Lj5g3v0065660, Lj0g3v0347999, Lj0g3v0317129, Lj0g3v0348099, Lj1g3v5010660, Lj6g3v0753160, Lj0g3v0361019, Lj0g3v0332809, Lj2g3v1499390, Lj0g3v0310799, Lj0g3v0362529, Lj2g3v1757360, Lj1g3v4864280, Lj0g3v0350709, Lj0g3v0360189, Lj3g3v3236600, Lj4g3v1414210, Lj0g3v0322139, Lj6g3v1826350, Lj0g3v0289709,
Lj2g3v1468400, Lj0g3v0352559, Lj0g3v0361969, Lj3g3v1015510, Lj1g3v4058630, Lj3g3v2476580, Lj1g3v4575260, Lj0g3v0364209, Lj0g3v0317919, Lj1g3v4434240, Lj0g3v0212309, Lj0g3v0011729, Lj2g3v3413440, Lj0g3v0182389, Lj5g3v1003620, Lj0g3v0325009, Lj0g3v0340729, Lj0g3v0293029, Lj0g3v0355579, Lj2g3v1374500, Lj1g3v0749150, Lj0g3v0332829, Lj0g3v0311029, Lj0g3v0360149, Lj0g3v0301949,
Lj0g3v0298439, Lj0g3v0326089, Lj2g3v3071910, Lj2g3v2843760, Lj1g3v3381380, Lj6g3v1934040, Lj0g3v0308299, Lj4g3v2310330, Lj0g3v0308209

Regulon: Lj1g3v1650270 targets
